# Multi-process regulation

Organism: Spirodela polyrhiza
Source: MapMan bin assignment (MapMan store resource 545)

Multi-process regulation > circadian clock system (26):
spipo0g0012200, spipo13g0027300, spipo14g0012700, spipo16g0014400, spipo16g0019900, spipo16g0032100, spipo17g0023300, spipo1g0044100, spipo1g0061900, spipo1g0078300, spipo1g0100000, spipo21g0028200, spipo22g0004400, spipo22g0033900, spipo24g0015000, spipo29g0025300, spipo2g0024500, spipo2g0069300, spipo3g0022800, spipo3g0096300, spipo4g0057000, spipo4g0107400, spipo5g0048300, spipo6g0067500, spipo7g0048200,
spipo9g0000600

Multi-process regulation > TOR (Target Of Rapamycin) signalling (10):
- spipo14g0007500
- spipo1g0046500
- spipo20g0007300
- spipo23g0017500
- spipo26g0026400
- spipo29g0012200
- spipo3g0000500
- spipo4g0035500
- spipo4g0078200
- spipo5g0078200

Multi-process regulation > UPR (Unfolded Protein Response) signalling (21):
spipo0g0022100, spipo0g0022200, spipo0g0022300, spipo0g0022400, spipo0g0023500, spipo0g0185300, spipo12g0039800, spipo15g0002400, spipo15g0002500, spipo16g0025600, spipo17g0021400, spipo1g0054400, spipo1g0102800, spipo25g0004600, spipo26g0004900, spipo29g0004400, spipo2g0098200, spipo6g0010600, spipo6g0010800, spipo6g0010900, spipo8g0046900

Multi-process regulation > RAM (Regulation of Ace2 and Morphogenesis) signalling (10):
- spipo0g0014700
- spipo0g0043600
- spipo1g0005300
- spipo1g0049800
- spipo21g0022600
- spipo27g0016800
- spipo2g0083800
- spipo32g0003900
- spipo4g0000700
- spipo9g0014300

Multi-process regulation > ppGpp (hyperphosphorylated guanylate) signalling (3):
- spipo0g0068200
- spipo15g0048300
- spipo6g0031500

Multi-process regulation > YDA-MAPK signalling module (4):
- spipo12g0053200
- spipo14g0031100
- spipo24g0030800
- spipo28g0018300

Multi-process regulation > retrograde signalling (6):
spipo2g0107500, spipo30g0006900, spipo31g0012500, spipo3g0069700, spipo6g0064100, spipo7g0040300

Multi-process regulation > Programmed Cell Death (PCD) system (23):
- spipo1g0099900
- spipo22g0026500
- spipo13g0045700
- spipo21g0028700
- spipo0g0073300
- spipo5g0038000
- spipo2g0043200
- spipo5g0015100
- spipo30g0002000
- spipo4g0007800
- spipo13g0022600
- spipo20g0024300
- spipo5g0050900
- spipo14g0025600
- spipo0g0095800
- spipo0g0177800
- spipo19g0036800
- spipo18g0027300
- spipo22g0010000
- spipo17g0001300
- spipo0g0074500
- spipo1g0086800
- spipo7g0026300

Multi-process regulation > SnRK1-kinase regulatory system (26):
- spipo0g0048900
- spipo0g0055100
- spipo0g0068500
- spipo0g0094000
- spipo0g0104500
- spipo14g0008800
- spipo15g0009200
- spipo17g0006400
- spipo17g0019400
- spipo17g0040500
- spipo1g0025900
- spipo1g0092900
- spipo21g0014200
- spipo24g0024700
- spipo2g0014300
- spipo30g0002200
- spipo3g0039700
- spipo3g0100900
- spipo4g0052200
- spipo5g0000700
- spipo5g0056100
- spipo5g0056200
- spipo5g0056300
- spipo5g0056400
- spipo6g0000500
- spipo9g0019600

Multi-process regulation > 14-3-3 regulatory system (11):
spipo10g0046200, spipo20g0023000, spipo8g0053900, spipo24g0010500, spipo20g0023100, spipo18g0025600, spipo15g0031200, spipo19g0009500, spipo20g0023200, spipo4g0006000, spipo20g0023300

Multi-process regulation > ROP-GTPase regulatory system (43):
- spipo0g0005100
- spipo0g0013900
- spipo0g0107400
- spipo0g0138100
- spipo10g0010100
- spipo12g0014700
- spipo13g0034000
- spipo14g0031200
- spipo16g0019000
- spipo16g0054100
- spipo17g0029000
- spipo17g0029800
- spipo17g0049200
- spipo18g0014100
- spipo19g0010100
- spipo1g0059500
- spipo1g0065100
- spipo1g0067700
- spipo1g0073100
- spipo22g0008600
- spipo22g0032900
- spipo23g0032100
- spipo26g0003200
- spipo26g0004000
- spipo28g0019300
- spipo2g0094900
- spipo3g0013300
- spipo3g0031000
- spipo3g0043400
- spipo3g0060600
- spipo3g0095600
- spipo4g0045200
- spipo5g0017400
- spipo5g0024500
- spipo5g0040700
- spipo6g0038100
- spipo7g0003500
- spipo7g0036200
- spipo8g0006100
- spipo8g0017000
- spipo8g0042000
- spipo8g0054100
- spipo9g0068700

Multi-process regulation > phosphatidylinositol and inositol phosphate system (66):
- spipo0g0010900
- spipo0g0034000
- spipo0g0034600
- spipo0g0039600
- spipo0g0120700
- spipo0g0170700
- spipo10g0038500
- spipo11g0010100
- spipo11g0062000
- spipo13g0013100
- spipo13g0030000
- spipo14g0005800
- spipo14g0027200
- spipo14g0028000
- spipo15g0009300
- spipo15g0023300
- spipo15g0025200
- spipo15g0031800
- spipo15g0038700
- spipo15g0038900
- spipo15g0039000
- spipo16g0041800
- spipo17g0006800
- spipo19g0007800
- spipo19g0014700
- spipo19g0030800
- spipo1g0008100
- spipo1g0056600
- spipo20g0006500
- spipo20g0008300
- spipo20g0015300
- spipo20g0028300
- spipo21g0023200
- spipo23g0035400
- spipo24g0005400
- spipo24g0013600
- spipo24g0013700
- spipo25g0009900
- spipo25g0018100
- spipo26g0028000
- spipo26g0028800
- spipo2g0021400
- spipo2g0031500
- spipo2g0059600
- spipo2g0074300
- spipo2g0093300
- spipo2g0107600
- spipo30g0005100
- spipo3g0023600
- spipo3g0058700
- spipo3g0062200
- spipo3g0091200
- spipo4g0005500
- spipo4g0007200
- spipo4g0013100
- spipo4g0070700
- spipo6g0017300
- spipo6g0046900
- spipo6g0066100
- spipo7g0041300
- spipo7g0049200
- spipo7g0053500
- spipo7g0055700
- spipo9g0004100
- spipo9g0022900
- spipo9g0043700

Multi-process regulation > pyrophosphate homeostasis (7):
spipo2g0106400 spipo16g0053800 spipo29g0022300 spipo6g0070300 spipo3g0025000 spipo29g0022000 spipo31g0011200

Multi-process regulation > calcium-dependent signalling (75):
spipo29g0006800, spipo2g0059300, spipo31g0011700, spipo1g0053300, spipo24g0023200, spipo3g0021400, spipo3g0009400, spipo3g0097600, spipo3g0094700, spipo16g0004900, spipo5g0006700, spipo22g0018200, spipo22g0027200, spipo6g0054100, spipo25g0014100, spipo29g0011200, spipo2g0108800, spipo8g0050400, spipo7g0045400, spipo27g0008700, spipo1g0117800, spipo4g0071000, spipo12g0030000, spipo10g0033800, spipo0g0003900,
spipo12g0029900, spipo27g0021300, spipo29g0014300, spipo6g0005800, spipo16g0021400, spipo14g0036700, spipo5g0052600, spipo15g0035700, spipo9g0002600, spipo6g0027300, spipo15g0019200, spipo2g0046500, spipo12g0030100, spipo21g0025000, spipo32g0011500, spipo2g0070200, spipo16g0005000, spipo12g0030200, spipo5g0019000, spipo5g0038900, spipo1g0065700, spipo0g0024000, spipo23g0037700, spipo29g0006500, spipo15g0043700,
spipo14g0020000, spipo1g0107900, spipo16g0024400, spipo8g0053400, spipo5g0011400, spipo6g0059800, spipo11g0047700, spipo7g0042800, spipo11g0040700, spipo3g0053400, spipo22g0023000, spipo11g0043800, spipo1g0063900, spipo12g0030300, spipo24g0014500, spipo2g0002300, spipo12g0044900, spipo9g0001600, spipo0g0095900, spipo6g0033600, spipo3g0076000, spipo22g0005600, spipo17g0030600, spipo23g0035000, spipo5g0011300

Multi-process regulation > G-protein-dependent signalling (9):
spipo27g0018800, spipo2g0116900, spipo4g0034900, spipo2g0103700, spipo0g0016900, spipo24g0023000, spipo0g0029700, spipo9g0022100, spipo20g0013600

Identifier: 27
Child terms with annotated genes: Multi-process regulation > circadian clock system (26); Multi-process regulation > TOR (Target Of Rapamycin) signalling (10); Multi-process regulation > UPR (Unfolded Protein Response) signalling (21); Multi-process regulation > RAM (Regulation of Ace2 and Morphogenesis) signalling (10); Multi-process regulation > ppGpp (hyperphosphorylated guanylate) signalling (3); Multi-process regulation > YDA-MAPK signalling module (4); Multi-process regulation > retrograde signalling (6); Multi-process regulation > Programmed Cell Death (PCD) system (23); Multi-process regulation > SnRK1-kinase regulatory system (26); Multi-process regulation > 14-3-3 regulatory system (11); Multi-process regulation > ROP-GTPase regulatory system (43); Multi-process regulation > phosphatidylinositol and inositol phosphate system (66); Multi-process regulation > pyrophosphate homeostasis (7); Multi-process regulation > calcium-dependent signalling (75); Multi-process regulation > G-protein-dependent signalling (9)
